Sphingolipid metabolism in Vibrio cidicii
Subsystem of 414765.3 (emmamglass/ProbioticsAndWomensHealth), a genome-scale metabolic model of Vibrio cidicii. It holds 5 reactions and 9 genes.
The model file names no subsystems; reactions are grouped by the subsystem or pathway that their identifiers have in BiGG, VMH, KEGG or MetaCyc, so a group may be only a fragment of its pathway.
The model names genes by KEGG entries, such as btw:BF38_1923. These are probably homologs, not this organism's own genes.

- Sphingomyelin + H2O <-> Ceramide + Phosphocholine + H+ in the cytosol. Sphingomyelin cholinephosphohydrolase (EC 3.1.4.12), encoded by btw:BF38_1923.
- Sulfatide + H2O <-> Cerebroside + Sulfate + H+ in the cytosol. Sulfatide sulfohydrolase (EC 3.1.6.1, 3.1.6.8), encoded by bfa:Bfae_28180 or pcay:FRD00_27270 or vir:X953_15095 or gim:F1728_15760.
- Digalactosylceramide + H2O <-> beta D-Galactose + Cerebroside in the cytosol. Digalactosylceramide galactohydrolase (EC 3.2.1.22), encoded by vvu:VV1_2890.
- 5-acetamido-3,5-dideoxy-D-glycero-beta-D-galacto-non-2-ulopyranosonate + Cerebroside <-> GM4 + H2O in the cytosol. Acylneuraminyl hydrolase (EC 3.2.1.18), encoded by erm:EYR00_12930 or grw:FTO74_06220.
- LacCer + H2O <-> Glucocerebroside + alpha-D-Galactose in the cytosol. R06099 (EC 3.2.1.23), encoded by kpnk:BN49_2708.

Genes: btw:BF38_1923, bfa:Bfae_28180, pcay:FRD00_27270, vir:X953_15095, gim:F1728_15760, vvu:VV1_2890, erm:EYR00_12930, grw:FTO74_06220, kpnk:BN49_2708